LOC120096281
Organism: Rattus norvegicus (translated from human by orthology)
Identifier: F1M6C7

Regulation collected from pathway and interaction resources:
- A6KL57 activates LOC120096281 [SIGNOR; PMID 25616961]
- Myc (Myc proto-oncogene protein) activates LOC120096281 [SPIKE; PMID 17093053]
- Foxp3 regulates transcription of LOC120096281 [HTRIdb; PMID 20554955]
- Binding partners, no direction known: Top1 [HINT, SPIKE; PMID 15848144, 35271311, 17145710]